A KEGG organism pathway
Organism: Kingella potus (Prokaryotes > Bacteria > Betaproteobacteria > Kingella)
Projected from a reference pathway through KEGG orthologs, so not all of it need apply to this organism.

Genes:
  secY (LVJ84_12455): preprotein translocase subunit SecY [K03076]
  LVJ84_12270: preprotein translocase subunit SecE [K03073]
  secG (LVJ84_07340): preprotein translocase subunit SecG [K03075]
  secF (LVJ84_04120): protein translocase subunit SecF [K03074]
  yajC (LVJ84_04130): preprotein translocase subunit YajC [K03210]
  LVJ84_06325: hypothetical protein [K03070; EC 7.4.2.8]
  secB (LVJ84_12340): protein-export chaperone SecB [K03071]
  ffh (LVJ84_01180): signal recognition particle protein [K03106; EC 3.6.5.4]
  ftsY (LVJ84_00180): signal recognition particle-docking protein FtsY [K03110]
  tatA (LVJ84_02465): Sec-independent protein translocase subunit TatA [K03116]
  tatB (LVJ84_02470): Sec-independent protein translocase protein TatB [K03117]
  tatC (LVJ84_02475): twin-arginine translocase subunit TatC [K03118]
  lepB (LVJ84_03255): signal peptidase I [K03100; EC 3.4.21.89]
  lspA (LVJ84_13900): signal peptidase II [K03101; EC 3.4.23.36]

Name of this pathway: Protein export - Kingella potus
KEGG pathway kpot03060
Class: Genetic Information Processing > Folding, sorting and degradation
